Menaquinone biosynthesis in Marilutibacter aestuarii

Class: Quinol/quinone metabolism. Proteins placed by automatic annotation (unreviewed entries).

Sub-pathway: menaquinol from 1,4-dihydroxy-2-naphthoate
Step 2 of 2: demethylmenaquinone methyltransferase (EC 2.1.1.163); 2-methoxy-6-polyprenyl-1,4-benzoquinol methylase (EC 2.1.1.201). Genes: ubiE (FKV25_01375, A0A508AUT4)
  a 2-demethylmenaquinol + S-adenosyl-L-methionine = a menaquinol + S-adenosyl-L-homocysteine + H(+) [RHEA:42640]
  a 2-methoxy-6-(all-trans-polyprenyl)benzene-1,4-diol + S-adenosyl-L-methionine = a 5-methoxy-2-methyl-3-(all-trans-polyprenyl)benzene-1,4-diol + S-adenosyl-L-homocysteine + H(+) [RHEA:28286]
